EMBL GEMs Virgibacillus soli PL205: 4 hydroxyphenylacetate catabolism
Organism: Virgibacillus soli PL205
7 reactions and 3 genes.
The model file names no subsystems; reactions are grouped by the subsystem or pathway that their identifiers have in BiGG, VMH, KEGG or MetaCyc, so a group may be only a fragment of its pathway.

reaction | equation | compartment | EC | gene rule | PMID
4 hydroxyphenylacetate 3 monooxygenase FADH2 | FADH2 + O2 + 4-Hydroxyphenylacetate => FAD + H2O + 3-4-Dihydroxyphenylacetate | cytosol | 1.14.14.9 | WP_057986886.1 | -
3 4 dihydroxyphenylacetate 2 3 dioxygenase | O2 + 3-4-Dihydroxyphenylacetate => H+ + 2-Hydroxy-5-carboxymethylmuconate-Semialdehyde | cytosol | 1.13.11.15 | - | -
4 carboxy 2 hydroxymuconate 6 semialdehyde dehydrogenase | H2O + NAD+ + 2-Hydroxy-5-carboxymethylmuconate-Semialdehyde => 2 H+ + NADH + 5-Carboxymethyl-2-hydroxymuconate | cytosol | 1.2.1.60 | WP_057982790.1 | -
4 hydroxyphenylacetate 3 monooxygenase nadh | H+ + NADH + O2 + 4-Hydroxyphenylacetate => H2O + NAD+ + 3-4-Dihydroxyphenylacetate | cytosol | 1.14.14.9 | WP_057986886.1 | -
5 carboxy 2 oxohept 3 enedioate decarboxylation | H+ + 5-Carboxy-2-oxohept-3-enedioate => CO2 + 2-Hydroxyhepta-2-4-dienedioate | cytosol | - | WP_057983353.1 | -
2hh24dd hydratase | H2O + 2-Hydroxyhepta-2-4-dienedioate => 4-Hydroxy-2-ketopimelate | cytosol | - | - | -
4h2kpi Lyase | 4-Hydroxy-2-ketopimelate => Pyruvate + Succinic semialdehyde | cytosol | 4.1.2.52 | - | -

Genes: WP_057986886.1, WP_057982790.1, WP_057983353.1